Generation of precursor metabolites and energy

Organism: Fraxinus excelsior (European ash)
Source: Plant Reactome R-FEX-2961031; GO: generation of precursor metabolites and energy (GO:0006091)

Inferred computationally, by protein orthology, from the curated rice pathway; names of forms and residue numbers follow that pathway's proteins.

Parent pathway: Metabolism and regulation
Contains the pathways:
- Mitochondrial pyruvate metabolism
- TCA cycle (plant)

Genes (sub-pathways included) (35): FRAEX38873_v2_000003580, FRAEX38873_v2_000018460, FRAEX38873_v2_000038290, FRAEX38873_v2_000040310, FRAEX38873_v2_000090350, FRAEX38873_v2_000092090, FRAEX38873_v2_000098560, FRAEX38873_v2_000112590, FRAEX38873_v2_000142250, FRAEX38873_v2_000142290, FRAEX38873_v2_000155600, FRAEX38873_v2_000163700, FRAEX38873_v2_000163710, FRAEX38873_v2_000166740, FRAEX38873_v2_000187830, FRAEX38873_v2_000195590, FRAEX38873_v2_000197540, FRAEX38873_v2_000203560, FRAEX38873_v2_000211650, FRAEX38873_v2_000223600, FRAEX38873_v2_000279380, FRAEX38873_v2_000286770, FRAEX38873_v2_000286780, FRAEX38873_v2_000299740, FRAEX38873_v2_000299770, FRAEX38873_v2_000303980, FRAEX38873_v2_000325640, FRAEX38873_v2_000326530, FRAEX38873_v2_000331660, FRAEX38873_v2_000339050, FRAEX38873_v2_000351970, FRAEX38873_v2_000362480, FRAEX38873_v2_000380580, FRAEX38873_v2_000393330, FRAEX38873_v2_000397900